A KEGG organism pathway
Organism: Noviherbaspirillum sp. UKPF54 (Prokaryotes > Bacteria > Betaproteobacteria > Noviherbaspirillum)
Projected from a reference pathway through KEGG orthologs, so not all of it need apply to this organism.

[Reactions]
L-Glutamate => L-Glutamyl 5-phosphate. ATP + L-Glutamate <=> ADP + L-Glutamyl 5-phosphate (R00239, EC 2.7.2.11). Catalysed by glutamate 5-kinase: FAY22_13680.
L-Glutamyl 5-phosphate => L-Glutamate 5-semialdehyde. L-Glutamate 5-semialdehyde + Orthophosphate + NADP+ <=> L-Glutamyl 5-phosphate + NADPH + H+ (R03313, EC 1.2.1.41). Catalysed by glutamate-5-semialdehyde dehydrogenase: FAY22_13125.

This pathway is Carbapenem biosynthesis - Noviherbaspirillum sp. UKPF54.
KEGG pathway nok00332
Class: Metabolism > Biosynthesis of other secondary metabolites
